Amino sugar and nucleotide sugar metabolism - Anoxybacillus dikiliensis
KEGG pathway anox00520
Organism: Anoxybacillus dikiliensis (Prokaryotes > Bacteria > Bacilli > Anoxybacillus)
Genes are placed on KEGG's reference pathway by orthology. The organism may not use every step.
Only part of this genome's gene assignments is listed here.
Class: Metabolism > Glycan biosynthesis and metabolism

UDP-GlcNAc biosynthesis, prokaryotes, Fru-6P => UDP-GlcNAc (module M00909, complete in this genome):
1. D-Fructose 6-phosphate => D-Glucosamine 6-phosphate. L-Glutamine + D-Fructose 6-phosphate <=> L-Glutamate + D-Glucosamine 6-phosphate (R00768, EC 2.6.1.16). Catalysed by glutamine---fructose-6-phosphate transaminase (isomerizing): glmS (ACPF7I_00960).
2. D-Glucosamine 6-phosphate <=> alpha-D-Glucosamine 1-phosphate. Reaction R02060.
3. alpha-D-Glucosamine 1-phosphate => N-Acetyl-alpha-D-glucosamine 1-phosphate. Acetyl-CoA + alpha-D-Glucosamine 1-phosphate <=> CoA + N-Acetyl-alpha-D-glucosamine 1-phosphate (R05332, EC 2.3.1.157). Catalysed by bifunctional UDP-N-acetylglucosamine pyrophosphorylase / glucosamine-1-phosphate N-acetyltransferase: glmU (ACPF7I_00275).
4. N-Acetyl-alpha-D-glucosamine 1-phosphate => UDP-N-acetyl-alpha-D-glucosamine. UTP + N-Acetyl-alpha-D-glucosamine 1-phosphate <=> Diphosphate + UDP-N-acetyl-alpha-D-glucosamine (R00416, EC 2.7.7.23). Catalysed by bifunctional UDP-N-acetylglucosamine pyrophosphorylase / glucosamine-1-phosphate N-acetyltransferase: glmU.

Further reactions:
* D-Glucose 1-phosphate <=> UDP-glucose. UTP + D-Glucose 1-phosphate <=> Diphosphate + UDP-glucose (R00289, EC 2.7.7.9). Catalysed by UTP--glucose-1-phosphate uridylyltransferase: galU (ACPF7I_13645).
* UDP-glucose <=> UDP-alpha-D-galactose (R00291, EC 5.1.3.2). Catalysed by UDP-glucose 4-epimerase: galE (ACPF7I_11285), galE (ACPF7I_13495).
* D-Glucose => alpha-D-Glucose 6-phosphate. Protein N(pi)-phospho-L-histidine + D-Glucose <=> Protein histidine + alpha-D-Glucose 6-phosphate (R02738, EC 2.7.1.199). Catalysed by glucose PTS system EIICBA or EIICB component: ptsG (ACPF7I_04490).

Modules complete in this genome:
* UDP-GlcNAc biosynthesis, prokaryotes, Fru-6P => UDP-GlcNAc (M00909)
* UDP-MurNAc biosynthesis, Fru-6P => UDP-MurNAc (M00995)
